A KEGG organism pathway
Organism: Halomonas chromatireducens (Prokaryotes > Bacteria > other Gammaproteobacteria > Halomonas)
Projected from a reference pathway through KEGG orthologs, so not all of it need apply to this organism.

Reaction sequence 1 (genes listed for only part of it):
Step 1: L-Glutamate => 4-Aminobutanoate. Reaction R00261. No gene is listed for this step.
Step 2: 4-Aminobutanoate <=> Succinate semialdehyde. 4-Aminobutanoate + 2-Oxoglutarate <=> Succinate semialdehyde + L-Glutamate (R01648, EC 2.6.1.19). Catalysed by 4-aminobutyrate aminotransferase / (S)-3-amino-2-methylpropionate transaminase / 5-aminovalerate transaminase: davT (LOKO_02702).
Step 3: Succinate semialdehyde => Succinate. Succinate semialdehyde + NAD+ + H2O <=> Succinate + NADH + H+ (R00713, EC 1.2.1.16). Catalysed by succinate-semialdehyde dehydrogenase / glutarate-semialdehyde dehydrogenase: gabD1_1 (LOKO_00819), davD_1 (LOKO_01214), davD_3 (LOKO_02701). Alternatively: Succinate semialdehyde + NADP+ + H2O <=> Succinate + NADPH + H+ (R00714, EC 1.2.1.16, 1.2.1.79). Catalysed by succinate-semialdehyde dehydrogenase / glutarate-semialdehyde dehydrogenase: gabD1_1, davD_1, davD_3.

Further reactions:
L-Glutamate <=> Ammonia + 2-Oxoglutarate. L-Glutamate + NAD+ + H2O <=> 2-Oxoglutarate + Ammonia + NADH + H+ (R00243, EC 1.4.1.2). Catalysed by glutamate dehydrogenase: gdhB (LOKO_02664).
L-Glutamate <=> Ammonia + 2-Oxoglutarate. L-Glutamate + NADP+ + H2O <=> 2-Oxoglutarate + Ammonia + NADPH + H+ (R00248, EC 1.4.1.13, 1.4.1.4). Catalysed by glutamate dehydrogenase (NADP+): gdhA (LOKO_00003), gluD (LOKO_02917); glutamate synthase (NADPH) large chain: gltB (LOKO_02926); glutamate synthase (NADPH) small chain: gltD (LOKO_02925).
L-Glutamine + 2-Oxoglutarate => L-Glutamate. 2 L-Glutamate + NADP+ <=> L-Glutamine + 2-Oxoglutarate + NADPH + H+ (R00114, EC 1.4.1.13). Catalysed by glutamate synthase (NADPH) large chain: gltB; glutamate synthase (NADPH) small chain: gltD.
L-Glutamate => L-Glutamine. ATP + L-Glutamate + Ammonia <=> ADP + Orthophosphate + L-Glutamine (R00253, EC 6.3.1.2). Catalysed by glutamine synthetase: glnA_1 (LOKO_00022), puuA_1 (LOKO_01143), puuA_2 (LOKO_02564), glnA_2 (LOKO_03033).
L-Glutamine => Ammonia + L-Glutamate. L-Glutamine + H2O <=> L-Glutamate + Ammonia (R00256, EC 6.3.5.5). Catalysed by carbamoyl-phosphate synthase large subunit: carB (LOKO_03431); carbamoyl-phosphate synthase small subunit: carA (LOKO_03432).
L-Glutamine => Carbamoyl phosphate. 2 ATP + L-Glutamine + HCO3- + H2O <=> 2 ADP + Orthophosphate + L-Glutamate + Carbamoyl phosphate (R00575, EC 6.3.5.5). Catalysed by carbamoyl-phosphate synthase large subunit: carB; carbamoyl-phosphate synthase small subunit: carA.
2-Oxoglutaramate => 2-Oxoglutarate. 2-Oxoglutaramate + H2O <=> 2-Oxoglutarate + Ammonia (R00269, EC 3.5.1.3). Catalysed by omega-amidase: ramA_2 (LOKO_02133).
L-Glutamine => D-Glucosamine 6-phosphate. L-Glutamine + D-Fructose 6-phosphate <=> L-Glutamate + D-Glucosamine 6-phosphate (R00768, EC 2.6.1.16). Catalysed by glutamine---fructose-6-phosphate transaminase (isomerizing): glmS (LOKO_02297).
L-Glutamine => 5-Phosphoribosylamine. 5-Phosphoribosylamine + Diphosphate + L-Glutamate <=> L-Glutamine + 5-Phospho-alpha-D-ribose 1-diphosphate + H2O (R01072, EC 2.4.2.14). Catalysed by amidophosphoribosyltransferase: purF (LOKO_01310).
(S)-1-Pyrroline-5-carboxylate <=> L-Glutamate. (S)-1-Pyrroline-5-carboxylate + NAD+ + 2 H2O <=> L-Glutamate + NADH + H+ (R00707, EC 1.2.1.88). Catalysed by RHH-type transcriptional regulator, proline utilization regulon repressor / proline dehydrogenase / delta 1-pyrroline-5-carboxylate dehydrogenase: putA (LOKO_03129).
(S)-1-Pyrroline-5-carboxylate <=> L-Glutamate. (S)-1-Pyrroline-5-carboxylate + NADP+ + 2 H2O <=> L-Glutamate + NADPH + H+ (R00708, EC 1.2.1.88). Catalysed by RHH-type transcriptional regulator, proline utilization regulon repressor / proline dehydrogenase / delta 1-pyrroline-5-carboxylate dehydrogenase: putA.
L-Alanine <=> Pyruvate. L-Alanine + 2-Oxoglutarate <=> Pyruvate + L-Glutamate (R00258, EC 2.6.1.2). Catalysed by alanine-synthesizing transaminase: alaA (LOKO_02655).
Pyruvate => L-Alanine. L-Alanine + NAD+ + H2O <=> Pyruvate + Ammonia + NADH + H+ (R00396, EC 1.4.1.1). Catalysed by alanine dehydrogenase: ald (LOKO_02999).
L-Alanine => Pyruvate. L-Alanine + Glyoxylate <=> Pyruvate + Glycine (R00369, EC 2.6.1.44). Catalysed by alanine-glyoxylate transaminase / serine-glyoxylate transaminase / serine-pyruvate transaminase: LOKO_03562.
2-Oxosuccinamate => Oxaloacetate. 2-Oxosuccinamate + H2O <=> Oxaloacetate + Ammonia (R00348, EC 3.5.1.3). Catalysed by omega-amidase: ramA_2.
L-Aspartate <=> Oxaloacetate. L-Aspartate + 2-Oxoglutarate <=> Oxaloacetate + L-Glutamate (R00355, EC 2.6.1.1). Catalysed by aspartate aminotransferase: aspC (LOKO_01318).
L-Aspartate => Oxaloacetate. L-Aspartate + H2O + Oxygen <=> Oxaloacetate + Ammonia + Hydrogen peroxide (R00357, EC 1.4.3.16). Catalysed by L-aspartate oxidase: nadB (LOKO_00920).
L-Asparagine => L-Aspartate. L-Asparagine + H2O <=> L-Aspartate + Ammonia (R00485, EC 3.5.1.1). Catalysed by L-asparaginase: ansA (LOKO_01033).
L-Aspartate <=> L-Asparagine. ATP + L-Aspartate + L-Glutamine + H2O <=> AMP + Diphosphate + L-Asparagine + L-Glutamate (R00578, EC 6.3.5.4). Catalysed by asparagine synthase (glutamine-hydrolysing): asnB (LOKO_01286).
L-Aspartate => N6-(1,2-Dicarboxyethyl)-AMP. GTP + IMP + L-Aspartate <=> GDP + Orthophosphate + N6-(1,2-Dicarboxyethyl)-AMP (R01135, EC 6.3.4.4). Catalysed by adenylosuccinate synthase: purA (LOKO_00845).
N6-(1,2-Dicarboxyethyl)-AMP => Fumarate. N6-(1,2-Dicarboxyethyl)-AMP <=> Fumarate + AMP (R01083, EC 4.3.2.2). Catalysed by adenylosuccinate lyase: purB (LOKO_02686).
L-Aspartate => N-Carbamoyl-L-aspartate. Carbamoyl phosphate + L-Aspartate <=> Orthophosphate + N-Carbamoyl-L-aspartate (R01397, EC 2.1.3.2). Catalysed by aspartate carbamoyltransferase catalytic subunit: pyrB (LOKO_00993).
L-Aspartate => N-(L-Arginino)succinate. ATP + L-Citrulline + L-Aspartate <=> AMP + Diphosphate + N-(L-Arginino)succinate (R01954, EC 6.3.4.5). Catalysed by argininosuccinate synthase: argG (LOKO_02743).
N-(L-Arginino)succinate => Fumarate. N-(L-Arginino)succinate <=> Fumarate + L-Arginine (R01086, EC 4.3.2.1). Catalysed by argininosuccinate lyase: argH1 (LOKO_03494).

Name of this pathway: Alanine, aspartate and glutamate metabolism - Halomonas chromatireducens
KEGG pathway hco00250
Class: Metabolism > Amino acid metabolism
